Target: Haus5
Organism: Mus musculus (translated from human by orthology)
Identifier: Q9D786
Protein name: HAUS augmin-like complex subunit 5

Regulation collected from pathway and interaction resources:
- Binding partners, no direction known: Haus6 [HINT, IntAct, Lit-BM-17; PMID 19369198, 33961781, 36114186, 20360068]